Pathway: DNA replication - Mycobacteroides salmoniphilum
KEGG pathway msal03030
Organism: Mycobacteroides salmoniphilum (Prokaryotes > Bacteria > Actinomycetota > Mycobacteroides)
The steps and any description are KEGG's general ones. This genome's genes are matched to them by orthology.
Class: Genetic Information Processing > Replication and repair

[Genes]
  polC_1 (DSM43276_00279): DNA polymerase III PolC-type [K02342; EC 2.7.7.7]
  polC_2 (DSM43276_01765): DNA polymerase III PolC-type [K02342; EC 2.7.7.7]
  dnaE (DSM43276_02396): DNA polymerase III subunit alpha [K02337; EC 2.7.7.7]
  dnaX (DSM43276_00400): DNA polymerase III subunit tau [K02341; EC 2.7.7.7]
  DSM43276_01495: hypothetical protein [K02340; EC 2.7.7.7]
  dnaN (DSM43276_00002): DNA polymerase III subunit beta [K02338; EC 2.7.7.7]
  dnaB (DSM43276_04626): Replicative DNA helicase [K02314; EC 5.6.2.3]
  dnaG (DSM43276_01570): DNA primase [K02316; EC 2.7.7.101]
  ssb_1 (DSM43276_01422): Single-stranded DNA-binding protein [K03111]
  ssb_2 (DSM43276_04629): Single-stranded DNA-binding protein [K03111]
  pspA_1 (DSM43276_01700): Phosphoserine phosphatase 1 [K22316; EC 3.1.26.4, 3.1.3.73]
  rnhB (DSM43276_03014): Ribonuclease HII [K03470; EC 3.1.26.4]
  polA_2 (DSM43276_02299): DNA polymerase I [K02335; EC 2.7.7.7]
  ligA (DSM43276_03134): DNA ligase [K01972; EC 6.5.1.2]
